Reactions with no subsystem in Parvibacter caecicola NM48 B13
Subsystem of AGORA2 Parvibacter caecicola NM48 B13, a genome-scale metabolic model of Parvibacter caecicola NM48 B13, version 2.01. It holds 1 reaction.

reaction | equation | compartment | EC | gene rule | PMID
bio1 | 0.0030965 10-Formyltetrahydrofolate + 0.0030965 2-Demethylmenaquinone 8 + 0.0030965 5-Methyltetrahydrofolate + 0.0030965 acyl carrier protein + 0.025011 Peptidoglycan polymer (n subunits) + 0.0030965 Adenosylcobalamin + 0.42793 L-alanine + 0.0030965 S-Adenosyl-L-methionine + 0.2467 L-arginine + 0.20083 L-asparagine + 0.20083 L-aspartate + 40.1102 ATP + 0.0030965 calcium(2+) + 0.0030965 Chloride + 0.010648 cardiolipin (tetraoctadecanoyl, n-C18:0) + 0.010648 cardiolipin (14-methyl-hexadecanoyl, anteiso-C17) + 0.010648 cardiolipin (15-methyl-hexadecanoyl, iso-C17) + 0.0030965 CoA + 0.0030965 Co2+ + 0.084104 CTP + 0.0030965 Cu2+ + 0.076147 L-cysteine + 0.012035 dATP + 0.020002 dCTP + 0.020002 dGTP + DNA replication + 0.012035 dTTP + 0.0030965 FAD + 0.0030965 Fe2+ + 0.0030965 Fe3+ + 0.21909 L-glutamine + 0.21909 L-glutamate + 0.50987 Glycine + 0.001806 glycerol teichoic acid (n=45), linked, unsubstituted + 0.001806 glycerol teichoic acid (n=45), linked, D-ala substituted + 0.001806 glycerol teichoic acid (n=45), linked, glucose substituted + 0.0030965 Reduced glutathione + 0.13541 GTP + 35.5403 H2O + 0.079264 L-histidine + 0.2418 L-isoleucine + 0.0030965 potassium + 0.37539 L-leucine + 0.28544 L-lysine + 0.1278 L-methionine + 0.0030965 magnesium + 0.0030965 Mn2+ + 0.0030965 Menaquinone 8 + 0.0030965 NAD+ + 0.0030965 NADP+ + 0.010648 phosphatidylethanolamine (dioctadecanoyl, n-C18:0) + 0.010648 Phosphatidylethanolamine (14-methyl-hexadecanoyl, anteiso-C17) + 0.010648 Phosphatidylethanolamine (15-methyl-hexadecanoyl, iso-C17) + 0.010648 Phosphatidylglycerol (dioctadecanoyl, n-C18:0) + 0.010648 Phosphatidylglycerol (14-methyl-hexadecanoyl, anteiso-C17) + 0.010648 Phosphatidylglycerol (15-methyl-hexadecanoyl, iso-C17) + 0.15452 L-phenylalanine + 0.0030965 Protoheme + 0.18435 L-proline + Protein biosynthesis + 0.0030965 Putrescine + 0.0030965 Pyridoxal 5-phosphate + 0.0030965 Ubiquinone-8 + 0.0030965 Riboflavin + RNA transcription + 0.17946 L-serine + 0.0030965 Siroheme + 0.0030965 sulfate + 0.0030965 Spermidine + 0.001885 minor teichoic acid (acetylgalactosamine glucose phosphate, n=30) + 0.0030965 5,6,7,8-Tetrahydrofolate + 0.0030965 Thiamine diphosphate + 0.21107 L-threonine + 0.047202 L-tryptophan + 0.12068 L-tyrosine + 0.025011 Undecaprenyl diphosphate + 0.090832 UTP + 0.35223 L-valine + 0.0030965 Zinc => 0.025011 Peptidoglycan polymer (n-1 subunits) + 40 ADP + 0.0030965 apoprotein + Produced biomass + 0.0030965 Cobinamide + 0.0030965 5,6-Dimethylbenzimidazole + 40 H+ + 39.9969 phosphate + 0.48459 Diphosphate | cytoplasm | - | - | -